# Folate transport and metabolism - Microbacter sp. GSS18
KEGG pathway mica04981
Organism: Microbacter sp. GSS18 (Prokaryotes > Bacteria > Bacteroidota > Microbacter)
Projected from a reference pathway through KEGG orthologs, so not all of it need apply to this organism.
Class: Organismal Systems > Digestive system

## Genes
* P0L94_01885: 5-formyltetrahydrofolate cyclo-ligase [K01934; EC 6.3.3.2]
* P0L94_07060: dihydrofolate reductase [K00287; EC 1.5.1.3]
* P0L94_09555: serine hydroxymethyltransferase [K00600; EC 2.1.2.1]
* P0L94_16750: serine hydroxymethyltransferase [K00600; EC 2.1.2.1]
* P0L94_07065: thymidylate synthase [K00560; EC 2.1.1.45]
* P0L94_16715: thymidylate synthase [K00560; EC 2.1.1.45]
* P0L94_16250: homocysteine S-methyltransferase family protein [K00544; EC 2.1.1.5]
